S-adenosylmethioninamine biosynthesis in Geococcyx californianus

Class: Amine and polyamine biosynthesis. Proteins placed by automatic annotation (unreviewed entries).

Sub-pathway: S-adenosylmethioninamine from S-adenosyl-L-methionine
Step 1 of 1: adenosylmethionine decarboxylase (EC 4.1.1.50). Genes: Amd1 (GEOCAL_R02394, A0A7K4JBI9)
  S-adenosyl-L-methionine + H(+) = S-adenosyl 3-(methylsulfanyl)propylamine + CO2 [RHEA:15981]
